5-phospho-alpha-D-ribose 1-diphosphate biosynthesis in Amedibacterium intestinale

Class: Metabolic intermediate biosynthesis. Proteins placed by automatic annotation (unreviewed entries).

Sub-pathway: 5-phospho-alpha-D-ribose 1-diphosphate from D-ribose 5-phosphate (route I)
Step 1 of 1: ribose-phosphate diphosphokinase (EC 2.7.6.1). Genes: prs (Aargi30884_22300, A0A6N4TKR6)
  D-ribose 5-phosphate + ATP = 5-phospho-alpha-D-ribose 1-diphosphate + AMP + H(+) [RHEA:15609]

Not placed at a step:
Member: phosphopentomutase (EC 5.4.2.7). Genes: deoB (Aargi30884_05210, A0A6N4TFC7)
  alpha-D-ribose 1-phosphate = D-ribose 5-phosphate [RHEA:18793]
  2-deoxy-alpha-D-ribose 1-phosphate = 2-deoxy-D-ribose 5-phosphate [RHEA:27658]
